Organism: Cytospora schulzeri. Proteins placed by automatic annotation (unreviewed entries).

Sub-pathway: isopentenyl diphosphate from (R)-mevalonate
Step 1 of 3: mevalonate kinase (EC 2.7.1.36). Genes: VMCG_04602 (A0A423WRN5)
  (R)-mevalonate + ATP = (R)-5-phosphomevalonate + ADP + H(+) [RHEA:17065]
Step 2 of 3: phosphomevalonate kinase (EC 2.7.4.2). Genes: VMCG_06999 (A0A423W406)
  (R)-5-phosphomevalonate + ATP = (R)-5-diphosphomevalonate + ADP [RHEA:16341]
Step 3 of 3: diphosphomevalonate decarboxylase (EC 4.1.1.33). Genes: VMCG_09310 (A0A423VMI2)
  (R)-5-diphosphomevalonate + ATP = isopentenyl diphosphate + ADP + CO2 + phosphate [RHEA:23732]

Not placed at a step:
Other members. Genes: VMCG_03082 (A0A423WXI1)

Pathway: isopentenyl diphosphate biosynthesis via mevalonate pathway (isoprenoid biosynthesis) in Cytospora schulzeri.
